MapMan bin: Cytoskeleton > microtubular network
Species: Chondrus crispus
Database: MapMan bin assignment (Mercator4 X4, Ensembl Plants 39)
Identifier: 20.1
Parent bin: Cytoskeleton
Child terms with annotated genes: Cytoskeleton > microtubular network > alpha-beta-Tubulin heterodimer (4); Cytoskeleton > microtubular network > microtubule Tubulin heterodimer formation (1); Cytoskeleton > microtubular network > Kinesin microtubule-based motor protein activities (2); Cytoskeleton > microtubular network > Dynein microtubule-based motor protein complex (1)

Cytoskeleton > microtubular network > alpha-beta-Tubulin heterodimer (4):
CHC_T00004301001, CHC_T00008699001, CHC_T00008870001, CHC_T00008909001

Cytoskeleton > microtubular network > microtubule Tubulin heterodimer formation (1):
- CHC_T00008366001 (gamma-tubulin)

Cytoskeleton > microtubular network > Kinesin microtubule-based motor protein activities (2):
- CHC_T00009001001 (Kinesin-like)
- CHC_T00009138001 (Kinesin-related protein)

Cytoskeleton > microtubular network > Dynein microtubule-based motor protein complex (1):
- CHC_T00010157001 (Cytoplasmic dynein heavy chain)
